Glutathione biosynthesis in Nocardioides silvaticus

Class: Sulfur metabolism. Proteins placed by automatic annotation (unreviewed entries).

Sub-pathway: glutathione from L-cysteine and L-glutamate
Step 2 of 2: glutathione synthase (EC 6.3.2.3). Genes: gshB (DJ010_00365, A0A316TPG6)
  gamma-L-glutamyl-L-cysteine + glycine + ATP = glutathione + ADP + phosphate + H(+) [RHEA:13557]
